Teichoic acid biosynthesis in Tepidibacter thalassicus DSM 15285

Class: Cell wall biogenesis. Proteins placed by automatic annotation (unreviewed entries).

Member: N-acetylglucosaminyldiphosphoundecaprenol N-acetyl-beta-D-mannosaminyltransferase (EC 2.4.1.187). Genes: SAMN02744040_02123 (A0A1M5TD50)
  UDP-N-acetyl-alpha-D-mannosamine + N-acetyl-alpha-D-glucosaminyl-di-trans,octa-cis-undecaprenyl diphosphate = N-acetyl-beta-D-mannosaminyl-(1->4)-N-acetyl-alpha-D-glucosaminyl di-trans,octa-cis-undecaprenyl diphosphate + UDP + H(+) [RHEA:16053]
